# Protein modification > glycosylation > N-linked glycosylation > complex N-glycan maturation > class-I glucosidase I

Organism: Allium sativum
Source: MapMan bin assignment (PLAZA 5.0)

Genes assigned to this bin (2):
- Asa8G02191
- Asa8G03831

Identifier: 18.1.1.6.1
Parent bin: Protein modification > glycosylation > N-linked glycosylation > complex N-glycan maturation
